One subsystem of EMBL GEMs Alkaliphilus oremlandii OhILAs, a genome-scale metabolic model of Alkaliphilus oremlandii OhILAs: 6 reactions and 2 genes.
The model file names no subsystems; reactions are grouped by the subsystem or pathway that their identifiers have in BiGG, VMH, KEGG or MetaCyc, so a group may be only a fragment of its pathway.

- H2O + 3'-AMP => Adenosine + Phosphate in the cytosol. 3  nucleotidase  3  AMP (EC 3.1.3.6), encoded by WP_012158779.1.
- H2O + 3'-UMP => Phosphate + Uridine in the cytosol. 3  nucleotidase  3  UMP (EC 3.1.3.6), encoded by WP_012158779.1.
- H2O + 3'-cmp => Cytidine + Phosphate in the cytosol. 3  nucleotidase  3  cMP (EC 3.1.3.6), encoded by WP_012158779.1.
- H2O + 3'-GMP => Guanosine + Phosphate in the cytosol. 3  nucleotidase  guanosine 3  phosphate (EC 3.1.3.6), encoded by WP_012158779.1.
- ATP + 2-(Formamido)-N1-(5-phospho-D-ribosyl)acetamidine => ADP + 5-amino-1-(5-phospho-D-ribosyl)imidazole + H+ + Phosphate in the cytosol. Phosphoribosylaminoimidazole synthetase (EC 6.3.3.1), encoded by WP_012158415.1.
- 2 H2O + O2 + Urate => Allantoin + CO2 + Hydrogen peroxide in the cytosol. Uricase (EC 1.7.3.3), no gene assigned.

Subsystem: Nucleotides and nucleic acids